A KEGG organism pathway
Organism: Brucepastera parasyntrophica (Prokaryotes > Bacteria > Spirochaetota > Brucepastera)
Derived from the reference map by orthology, which does not show that the pathway is active here.

Reactions:
- 2-Oxo-3-hydroxy-4-phosphobutanoate <=> O-Phospho-4-hydroxy-L-threonine. O-Phospho-4-hydroxy-L-threonine + 2-Oxoglutarate <=> 2-Oxo-3-hydroxy-4-phosphobutanoate + L-Glutamate (R05085, EC 2.6.1.52). Catalysed by phosphoserine aminotransferase: serC (K7I13_06335).
- O-Phospho-4-hydroxy-L-threonine => 4-Hydroxy-L-threonine. O-Phospho-4-hydroxy-L-threonine + H2O <=> 4-Hydroxy-L-threonine + Orthophosphate (R05086, EC 4.2.3.1). Catalysed by threonine synthase: K7I13_10870, thrC (K7I13_13065).
- Pyridoxal => Pyridoxal phosphate. ATP + Pyridoxal <=> ADP + Pyridoxal phosphate (R00174, EC 2.7.1.35). Catalysed by pyridoxine kinase: thiD (K7I13_11165).
- Pyridoxine => Pyridoxine phosphate. ATP + Pyridoxine <=> ADP + Pyridoxine phosphate (R01909, EC 2.7.1.35). Catalysed by pyridoxine kinase: thiD.
- Pyridoxamine => Pyridoxamine phosphate. ATP + Pyridoxamine <=> ADP + Pyridoxamine phosphate (R02493, EC 2.7.1.35). Catalysed by pyridoxine kinase: thiD.

Name of this pathway: Vitamin B6 metabolism - Brucepastera parasyntrophica
KEGG pathway bpaa00750
Class: Metabolism > Metabolism of cofactors and vitamins
